A KEGG organism pathway
Organism: Phycicoccus sp. HDW14 (Prokaryotes > Bacteria > Actinomycetota > Phycicoccus)
Derived from the reference map by orthology, which does not show that the pathway is active here.

## Genes
G7075_13060: uracil-DNA glycosylase [K03648; EC 3.2.2.27]
G7075_16940: A/G-specific adenine glycosylase [K03575; EC 3.2.2.31]
G7075_07850: DNA-3-methyladenine glycosylase [K03652; EC 3.2.2.21]
G7075_03455: ribonuclease III [K10563; EC 3.2.2.23, 4.2.99.18]
G7075_16075: Fpg/Nei family DNA glycosylase [K10563; EC 3.2.2.23, 4.2.99.18]
G7075_18470: formamidopyrimidine-DNA glycosylase [K10563; EC 3.2.2.23, 4.2.99.18]
G7075_08820: Fpg/Nei family DNA glycosylase [K05522; EC 3.2.2.-, 4.2.99.18]
G7075_16245: Fpg/Nei family DNA glycosylase [K05522; EC 3.2.2.-, 4.2.99.18]
G7075_16970: Fpg/Nei family DNA glycosylase [K05522; EC 3.2.2.-, 4.2.99.18]
G7075_08450: DNA-3-methyladenine glycosylase 2 family protein [K13529; EC 3.2.2.21]
G7075_04090: DNA-3-methyladenine glycosylase I [K01246; EC 3.2.2.20]
G7075_11445: uracil-DNA glycosylase [K21929; EC 3.2.2.27]
G7075_11110: exodeoxyribonuclease III [K01142; EC 3.1.11.2]
xth (G7075_18480): exodeoxyribonuclease III [K01142; EC 3.1.11.2]
G7075_00855: deoxyribonuclease IV [K01151; EC 3.1.21.2]
polA (G7075_07340): DNA polymerase I [K02335; EC 2.7.7.7]
ligA (G7075_03015): NAD-dependent DNA ligase LigA [K01972; EC 6.5.1.2]

This pathway is Base excision repair - Phycicoccus sp. HDW14.
KEGG pathway phw03410
Class: Genetic Information Processing > Replication and repair
